Organism: Ananas comosus
Source: MapMan bin assignment (PLAZA 5.0)

Genes assigned to this bin (1):
- Aco003427

MapMan bin: Nucleotide metabolism > purines > catabolism > NSH1-NSH2 nucleoside hydrolase heterodimer > component NSH2
Identifier: 6.1.5.3.2
Parent bin: Nucleotide metabolism > purines > catabolism > NSH1-NSH2 nucleoside hydrolase heterodimer
